A KEGG organism pathway
Organism: Edwardsiella ictaluri (Prokaryotes > Bacteria > Enterobacteria > Edwardsiella)
The steps and any description are KEGG's general ones. This genome's genes are matched to them by orthology.

## Genes
NT01EI_2903: glycosyl hydrolase family 20 protein [K12373; EC 3.2.1.52]

This pathway is Other glycan degradation - Edwardsiella ictaluri.
KEGG pathway eic00511
Class: Metabolism > Glycan biosynthesis and metabolism
